Organism: Cnuella takakiae. Proteins placed by automatic annotation (unreviewed entries).

Sub-pathway: XMP from IMP
Step 1 of 1: IMP dehydrogenase (EC 1.1.1.205). Genes: guaB (SAMN05444008_108200, A0A1M5C2H2)
  IMP + NAD(+) + H2O = XMP + NADH + H(+) [RHEA:11708]

Pathway: XMP biosynthesis via de novo pathway (purine metabolism) in Cnuella takakiae.
